Organism: Alkalibacterium olivapovliticus. Proteins placed by automatic annotation (unreviewed entries).

Other members. Genes: lspA (CLV38_10585, A0A2T0W9W0)

Pathway: lipoprotein biosynthesis (signal peptide cleavage) (protein modification) in Alkalibacterium olivapovliticus.
